# Pantothenate and CoA biosynthesis - Parazoarcus communis
KEGG pathway acom00770
Organism: Parazoarcus communis (Prokaryotes > Bacteria > Betaproteobacteria > Parazoarcus)
The steps and any description are KEGG's general ones. This genome's genes are matched to them by orthology.
Class: Metabolism > Metabolism of cofactors and vitamins

[Coenzyme A biosynthesis, pantothenate => CoA (module M00120, complete in this genome)]
(1) Pantothenate => D-4'-Phosphopantothenate. ATP + Pantothenate <=> ADP + D-4'-Phosphopantothenate (R03018, EC 2.7.1.33). Catalysed by type III pantothenate kinase: CEW83_13085.
(2) D-4'-Phosphopantothenate => (R)-4'-Phosphopantothenoyl-L-cysteine. CTP + D-4'-Phosphopantothenate + L-Cysteine <=> CMP + Diphosphate + (R)-4'-Phosphopantothenoyl-L-cysteine (R04231, EC 6.3.2.5). Catalysed by phosphopantothenoylcysteine decarboxylase / phosphopantothenate---cysteine ligase: CEW83_09865.
(3) (R)-4'-Phosphopantothenoyl-L-cysteine => Pantetheine 4'-phosphate. (R)-4'-Phosphopantothenoyl-L-cysteine <=> Pantetheine 4'-phosphate + CO2 (R03269, EC 4.1.1.36). Catalysed by phosphopantothenoylcysteine decarboxylase / phosphopantothenate---cysteine ligase: CEW83_09865.
(4) Pantetheine 4'-phosphate <=> Dephospho-CoA. ATP + Pantetheine 4'-phosphate <=> Diphosphate + Dephospho-CoA (R03035, EC 2.7.7.3). Catalysed by pantetheine-phosphate adenylyltransferase: CEW83_11135.
(5) Dephospho-CoA => CoA. ATP + Dephospho-CoA <=> ADP + CoA (R00130, EC 2.7.1.24). Catalysed by dephospho-CoA kinase: CEW83_13095.

[Pantothenate biosynthesis, valine/L-aspartate => pantothenate (module M00119, partly present)]
(1) L-Valine <=> 3-Methyl-2-oxobutanoic acid. L-Valine + 2-Oxoglutarate <=> 3-Methyl-2-oxobutanoic acid + L-Glutamate (R01214, EC 2.6.1.42). Catalysed by branched-chain amino acid aminotransferase: CEW83_10075, CEW83_14675.
(2) 3-Methyl-2-oxobutanoic acid => 2-Dehydropantoate. 5,10-Methylenetetrahydrofolate + 3-Methyl-2-oxobutanoic acid + H2O <=> Tetrahydrofolate + 2-Dehydropantoate (R01226, EC 2.1.2.11). Catalysed by 3-methyl-2-oxobutanoate hydroxymethyltransferase: panB (CEW83_09730).
(3) 2-Dehydropantoate <=> (R)-Pantoate. (R)-Pantoate + NADP+ <=> 2-Dehydropantoate + NADPH + H+ (R02472, EC 1.1.1.169). Catalysed by 2-dehydropantoate 2-reductase: CEW83_03500, CEW83_16235, CEW83_16420.
(4) New starting compound: L-Aspartate => beta-Alanine. Reaction R00489. No gene is listed for this step.
(5) (R)-Pantoate + beta-Alanine => Pantothenate. ATP + (R)-Pantoate + beta-Alanine <=> AMP + Diphosphate + Pantothenate (R02473, EC 6.3.2.1). Catalysed by pantoate--beta-alanine ligase: CEW83_09735.

[Further reactions]
- 3-Aminopropanal => beta-Alanine. 3-Aminopropanal + NAD+ + H2O <=> beta-Alanine + NADH + H+ (R00904, EC 1.2.1.3). Catalysed by aldehyde dehydrogenase (NAD+): CEW83_06495.
- CoA + Apo-[acyl-carrier protein] => Acyl-carrier protein + Adenosine 3',5'-bisphosphate. CoA + Apo-[acyl-carrier protein] <=> Adenosine 3',5'-bisphosphate + Acyl-carrier protein (R01625, EC 2.7.8.7). Catalysed by holo-[acyl-carrier protein] synthase: CEW83_04220.
- Acyl-carrier protein => Pantetheine 4'-phosphate + Apo-[acyl-carrier protein]. Acyl-carrier protein + H2O <=> Pantetheine 4'-phosphate + Apo-[acyl-carrier protein] (R01623, EC 3.1.4.14). Catalysed by acyl carrier protein phosphodiesterase: CEW83_07125.
- Pyruvate => (S)-2-Acetolactate. (S)-2-Acetolactate + CO2 <=> 2 Pyruvate (R00226, EC 2.2.1.6). Catalysed by acetolactate synthase I/II/III large subunit: ilvB (CEW83_00375), ilvB (CEW83_08975); acetolactate synthase I/III small subunit: CEW83_00380, CEW83_08980.
- (S)-2-Acetolactate => (R)-2,3-Dihydroxy-3-methylbutanoate. (R)-2,3-Dihydroxy-3-methylbutanoate + NADP+ <=> (S)-2-Acetolactate + NADPH + H+ (R04439, EC 1.1.1.86). Catalysed by ketol-acid reductoisomerase: CEW83_08985.
- (R)-2,3-Dihydroxy-3-methylbutanoate => 3-Methyl-2-oxobutanoic acid. (R)-2,3-Dihydroxy-3-methylbutanoate <=> 3-Methyl-2-oxobutanoic acid + H2O (R04441, EC 4.2.1.9). Catalysed by dihydroxy-acid dehydratase: CEW83_17635.
- 3-Ureidopropionate => beta-Alanine. 3-Ureidopropionate + H2O <=> beta-Alanine + CO2 + Ammonia (R00905, EC 3.5.1.6). Catalysed by beta-ureidopropionase / N-carbamoyl-L-amino-acid hydrolase: CEW83_00895, CEW83_16300.
- Pantetheine => Pantetheine 4'-phosphate. ATP + Pantetheine <=> ADP + Pantetheine 4'-phosphate (R02971, EC 2.7.1.33). Catalysed by type III pantothenate kinase: CEW83_13085.
- N-((R)-Pantothenoyl)-L-cysteine => (R)-4'-Phosphopantothenoyl-L-cysteine. ATP + N-((R)-Pantothenoyl)-L-cysteine <=> ADP + (R)-4'-Phosphopantothenoyl-L-cysteine (R04391, EC 2.7.1.33). Catalysed by type III pantothenate kinase: CEW83_13085.

[Compounds on the reference map, across all species]
CoA; Pyruvate; L-Aspartate; Adenosine 3',5'-bisphosphate; L-Cysteine; beta-Alanine; Uracil; 3-Methyl-2-oxobutanoic acid; L-Valine; Acyl-carrier protein; 5,6-Dihydrouracil; (R)-Pantoate; Spermine; Pantetheine; Pantothenate; Dephospho-CoA; 2-Dehydropantoate; (R)-4-Dehydropantoate; (R)-3,3-Dimethylmalate; Pantetheine 4'-phosphate; 3-Ureidopropionate; D-4'-Phosphopantothenate; Apo-[acyl-carrier protein]; N-((R)-Pantothenoyl)-L-cysteine; (R)-2,3-Dihydroxy-3-methylbutanoate; (R)-4'-Phosphopantothenoyl-L-cysteine; 3-Aminopropanal; Pantothenol; (S)-2-Acetolactate; (R)-4-Phosphopantoate

[Modules complete in this genome]
- Valine/isoleucine biosynthesis, pyruvate => valine / 2-oxobutanoate => isoleucine (M00019)
- Coenzyme A biosynthesis, pantothenate => CoA (M00120)

[Related pathways]
- Glycolysis / Gluconeogenesis; Pyrimidine metabolism; Alanine, aspartate and glutamate metabolism; Cysteine and methionine metabolism; Arginine and proline metabolism; beta-Alanine metabolism; Propanoate metabolism
